L-glutamate biosynthesis via GLT pathway in Dinoponera quadriceps

Class: Amino-acid biosynthesis. Proteins placed by automatic annotation (unreviewed entries).

Sub-pathway: L-glutamate from 2-oxoglutarate and L-glutamine (NAD(+) route)
Step 1 of 1: glutamate synthase (NADH) (EC 1.4.1.14). Genes: LOC106749864 (A0A6P3Y2X2)
  2 L-glutamate + NAD(+) = L-glutamine + 2-oxoglutarate + NADH + H(+) [RHEA:13753]
